D-alanine biosynthesis in Paenacidovorax caeni

Class: Amino-acid biosynthesis. Proteins placed by automatic annotation (unreviewed entries).

Sub-pathway: D-alanine from L-alanine
Step 1 of 1: alanine racemase (EC 5.1.1.1). Genes: SAMN04489707_101769 (A0A1I7IMG8)
  L-alanine = D-alanine [RHEA:20249]
